Organism: Strongyloides ratti. Proteins placed by automatic annotation (unreviewed entries).

Sub-pathway: L-homocysteine from S-adenosyl-L-homocysteine
Step 1 of 1: adenosylhomocysteinase (EC 3.13.2.1). Genes: SRAE_2000147800 (A0A090LAN6), SRAE_2000149000 (A0A090MYA1)
  S-adenosyl-L-homocysteine + H2O = L-homocysteine + adenosine [RHEA:21708]

Pathway: L-homocysteine biosynthesis (amino-acid biosynthesis) in Strongyloides ratti.
